MapMan bin: Cell cycle organisation > cytokinesis > phragmoplast microtubule organization > microtubule-associated protein (MAP65-2)
Species: Chenopodium quinoa
Database: MapMan bin assignment (PLAZA 5.0)
Identifier: 13.4.3.6
Parent bin: Cell cycle organisation > cytokinesis > phragmoplast microtubule organization

Genes assigned to this bin (2):
- AUR62015882
- LOC110720883 (65-kDa microtubule-associated protein 1-like)
